Organism: Rosa multiflora
Source: RmultifloraCyc enzyme list, placed on PMN pathways by enzyme name (computationally predicted pathway/genome database)

Reactions in order:
1. nicotinamide + H2O => ammonium + nicotinate (EC 3.5.1.19)
   enzyme: nicotinamidase, encoded by RMU_SC0026738.1_G000002, RMU_SC0007209.1_G000004, RMU_SC0007209.1_G000005, RMU_SC0030113.1_G000001, RMU_SC0001753.1_G000018, RMU_SC0001753.1_G000021, RMU_SC0039577.1_G000001, RMU_CO8267649.1_G000001, RMU_SC0010417.1_G000002, RMU_SSC0000102.1_G000002
   follows step 5
2. nicotinate + 5-phospho-α-D-ribose 1-diphosphate + ATP + H2O => β-nicotinate D-ribonucleotide + diphosphate + ADP + phosphate (EC 6.3.4.21)
   enzyme: nicotinate phosphoribosyltransferase, encoded by RMU_SC0008183.1_G000025, RMU_CO8120812.1_G000001, RMU_SC0004367.1_G000012, RMU_SC0011173.1_G000015
3. β-nicotinate D-ribonucleotide + ATP + H+ => nicotinate adenine dinucleotide + diphosphate (EC 2.7.7.18)
   enzyme: nicotinate-mononucleotide adenylyltransferase, encoded by RMU_SC0026340.1_G000002, RMU_SC0001848.1_G000004, RMU_SC0002268.1_G000007
4. ATP + nicotinate adenine dinucleotide + L-glutamine + H2O => H+ + L-glutamate + AMP + diphosphate + NAD+ (EC 6.3.5.1)
   enzyme: NAD+ synthetase, glutamine dependent, encoded by RMU_SC0000645.1_G000051, RMU_SC0022974.1_G000001, RMU_CO8043158.1_G000001, RMU_CO8311679.1_G000001, RMU_SC0012555.1_G000006
5. a [histone]-N6-acetyl-L-lysine + NAD+ + H2O => a [histone]-L-lysine + 2''-O-acetyl-ADP-ribose + nicotinamide (EC 2.3.1.286)
   no enzyme is linked to this step in the database

Genes (22): RMU_SC0026738.1_G000002, RMU_SC0007209.1_G000004, RMU_SC0007209.1_G000005, RMU_SC0030113.1_G000001, RMU_SC0001753.1_G000018, RMU_SC0001753.1_G000021, RMU_SC0039577.1_G000001, RMU_CO8267649.1_G000001, RMU_SC0010417.1_G000002, RMU_SSC0000102.1_G000002, RMU_SC0008183.1_G000025, RMU_CO8120812.1_G000001, RMU_SC0004367.1_G000012, RMU_SC0011173.1_G000015, RMU_SC0026340.1_G000002, RMU_SC0001848.1_G000004, RMU_SC0002268.1_G000007, RMU_SC0000645.1_G000051, RMU_SC0022974.1_G000001, RMU_CO8043158.1_G000001, RMU_CO8311679.1_G000001, RMU_SC0012555.1_G000006

The pathway described above is: NAD salvage pathway V (PNC V cycle)

Identifier: PWY3O-4107
Synonyms: Preiss-Handler pathway
Pathway class: NAD Biosynthesis
Linked pathways: β-nicotinate D-ribonucleotide -> NAD de novo biosynthesis II (from tryptophan) -> nicotinate riboside salvage pathway I; nicotinamide -> nicotinamide riboside salvage pathway II; NAD+ -> NAD salvage pathway IV (from nicotinamide riboside)
Evidence in the reference record: computational
References: PMID 11884393

Summary (from the reference record of this pathway):
Nicotinamide adenine dinucleotide (NAD) is an essential cofactor for cellular redox reactions and energy metabolism. NAD also has been shown to be an important substrate in a variety of biological processes, including transcriptional regulation, DNA repair, calcium-dependent signaling pathways, calorie-restriction-mediated life-span extension and age-associated diseases [PMID 12736687, 12648681]. NAD appears to affect these processes by regulating the Sir2p family of NAD-dependent deacetylases (Sirtuins) [PMID 12648681]. 

There are a number of pathways for NAD biosynthesis. In yeast and most other organisms, the two major pathways are de novo synthesis of NAD (the de novo pathway) and regeneration of NAD from its nicotinamide degradation products (the NAD salvage pathway) [PMID 12972620, 12648681]. NAD is synthesized de novo from tryptophan via kynurenine [PMID 12972620]. In this pathway tryptophan is converted to nicotinic acid mononucleotide (NAMN) in 6 enzymatic steps (catalyzed by Bna1-2p, and Bna4-7p) and one non-enzymatic step [PMID 12972620]. At NAMN the de novo pathway converges with the NAD salvage pathway and the last two steps to NAD are shared [PMID 12972620, 12648681]. In the yeast NAD salvage pathway, the vitamin precursors nicotinamide and nicotinic acid are converted to NAMN, the point of convergence with the de novo pathway [PMID 12648681]. The steps from nicotinic acid to NAD were elucidated by Preiss and Handler and are sometimes referred to as the Preiss-Handler pathway [PMID 13416279, 13563526]. Yeast can also import extracellular nicotinic acid into the cell by the permease Tna1p and then convert it into NAD via the Preiss-Handler pathway [PMID 12648681].

There are four additional pathways for synthesizing NAD in yeast: two salvage pathways from the vitamin precursor nicotinamide riboside (NR) and two salvage pathways from nicotinic acid riboside (NaR) [PMID 15137942, 17482543, 17914902]. Three of these salvage pathways converge first with the NAD salvage pathway and then with the de novo pathway, while the fourth, the NR salvage pathway I, is independent of both of these pathways. In the NR salvage pathway I, NR is phosphorylated to nicotinamide mononucleotide by the kinase Nrk1p, and then adenylated to NAD by Nma1p or Nma2p [PMID 15137942]. Bacteria such as Haemophilus influenza that lack the enzymes of the de novo and Preiss-Handler pathway can synthesize NAD from NR and nicotinamide mononucleotide as well [PMID 15137942]. Humans also appear to have this NR salvage pathway [PMID 15137942]. Yeast have a second NR salvage pathway (NR salvage pathway II) that is independent of Nrk1p; in NR salvage pathway II NR is split into a ribosyl product and nicotinamide, which is subsequently converted to NAD via enzymes of the NAD salvage pathway and de novo pathway [PMID 17482543]. The initial steps in the two NaR salvage pathways are similar to those of the NR salvage pathways and are catalyzed by the same enzymes; Nrk1p catalyzes the first step in the NR and NaR salvage pathways I and Urh1p and Pnp1p catalyze the first steps of the NR and NaR salvage pathways II [PMID 17914902].
